Mki67
Organism: Rattus norvegicus (translated from human by orthology)
Evidence: text mining, prediction, high-throughput screens or automatic expansion of pathway diagrams; not curated as such by hand
Identifier: D4A0Y6

Text-mined or predicted regulation:
- A6JJR8 acts on Mki67 [NetworKIN; PMID 17570479]
- Gsk3b acts on Mki67 [NetworKIN; PMID 17570479]
- Mitf represses transcription of Mki67 [GEREDB; PMID 17266927]
- Transcription factors without a cited paper, each regulates transcription of Mki67: A0A8I5ZMQ8, Egr1, Esr1, Fos, Foxa1, Foxp1, Gata3, Hnf4a, Prdm14, Runx1, Tal1, Tfap2c, Zfp263 [PAZAR, DoRothEA confidence D]; Spi1 [ARACNe-GTEx, PAZAR, DoRothEA confidence D]